1,2-propanediol degradation in Escherichia coli CFT073

Class: Polyol metabolism. Proteins placed by automatic annotation (unreviewed entries).

Member: phosphate propanoyltransferase (EC 2.3.1.222). Genes: c4525 (A0A0H2VC81)
  propanoyl-CoA + phosphate = propanoyl phosphate + CoA [RHEA:28046]
